S-adenosyl-L-methionine biosynthesis in Arthrobacter crystallopoietes BAB-32

Class: Amino-acid biosynthesis. Proteins placed by automatic annotation (unreviewed entries).

Sub-pathway: S-adenosyl-L-methionine from L-methionine
Step 1 of 1: methionine adenosyltransferase (EC 2.5.1.6). Genes: metK (D477_007179, N1V9I0)
  L-methionine + ATP + H2O = S-adenosyl-L-methionine + phosphate + diphosphate [RHEA:21080]
